Pathway: Oxidative phosphorylation - Methylocapsa sp. D3K7
KEGG pathway medk00190
Organism: Methylocapsa sp. D3K7 (Prokaryotes > Bacteria > Alphaproteobacteria > Methylocapsa)
The steps and any description are KEGG's general ones. This genome's genes are matched to them by orthology.
Class: Metabolism > Energy metabolism

Reactions
* Succinate + Quinone => Fumarate + Hydroquinone. Quinone + Succinate <=> Hydroquinone + Fumarate (R02164, EC 1.3.5.1). Catalysed by succinate dehydrogenase flavoprotein subunit: sdhA (QEV83_03550); succinate dehydrogenase iron-sulfur subunit: QEV83_03545; succinate dehydrogenase cytochrome b subunit: sdhC (QEV83_03560); succinate dehydrogenase membrane anchor subunit: sdhD (QEV83_03555).
* Ubiquinone + NADH + H+ => Ubiquinol + NAD+. Ubiquinone + NADH + H+ + 4 H+ <=> Ubiquinol + NAD+ + 4 H+ (R11945, EC 7.1.1.2). Catalysed by NADH-quinone oxidoreductase subunit A: QEV83_06045; NADH-quinone oxidoreductase subunit B: QEV83_06040; NADH-quinone oxidoreductase subunit C: QEV83_06035; NADH-quinone oxidoreductase subunit D: QEV83_06030; NADH-quinone oxidoreductase subunit E: nuoE (QEV83_06025); NADH-quinone oxidoreductase subunit F: nuoF (QEV83_06020); NADH-quinone oxidoreductase subunit G: nuoG (QEV83_06010); NADH-quinone oxidoreductase subunit H: nuoH (QEV83_06005); NADH-quinone oxidoreductase subunit I: nuoI (QEV83_06000); NADH-quinone oxidoreductase subunit J: QEV83_05995; NADH-quinone oxidoreductase subunit K: nuoK (QEV83_05990); NADH-quinone oxidoreductase subunit L: nuoL (QEV83_05985); NADH-quinone oxidoreductase subunit M: QEV83_05980; NADH-quinone oxidoreductase subunit N: nuoN (QEV83_05975).

Other genes on the map
* QEV83_01115: NAD(P)/FAD-dependent oxidoreductase [K03885; EC 1.6.5.9]
* QEV83_13905: NAD(P)/FAD-dependent oxidoreductase [K03885; EC 1.6.5.9]
* petA (QEV83_07595): ubiquinol-cytochrome c reductase iron-sulfur subunit [K00411; EC 7.1.1.8]
* QEV83_07600: cytochrome b N-terminal domain-containing protein [K00412]
* QEV83_07605: cytochrome c1 [K00413]
* QEV83_01660: heme o synthase [K02257; EC 2.5.1.141]
* QEV83_03210: heme o synthase [K02257; EC 2.5.1.141]
* QEV83_01675: cytochrome c oxidase subunit 3 [K02276; EC 7.1.1.9]
* QEV83_03225: cytochrome c oxidase subunit 3 [K02276; EC 7.1.1.9]
* QEV83_03230: heme-copper oxidase subunit III family protein [K02276; EC 7.1.1.9]
* ctaD (QEV83_01655): cytochrome c oxidase subunit I [K02274; EC 7.1.1.9]
* QEV83_03220: cbb3-type cytochrome c oxidase subunit I [K02274; EC 7.1.1.9]
* coxB (QEV83_01650): cytochrome c oxidase subunit II [K02275; EC 7.1.1.9]
* QEV83_03215: cytochrome c oxidase subunit II [K02275; EC 7.1.1.9]
* QEV83_01670: cytochrome c oxidase assembly protein [K02258]
* QEV83_18010: COX15/CtaA family protein [K02259; EC 1.17.99.9]
* ccoN (QEV83_06135): cytochrome-c oxidase, cbb3-type subunit I [K00404; EC 7.1.1.9]
* ccoO (QEV83_06130): cytochrome-c oxidase, cbb3-type subunit II [K00405]
* QEV83_06125: cbb3-type cytochrome c oxidase subunit 3 [K00407]
* ccoP (QEV83_06120): cytochrome-c oxidase, cbb3-type subunit III [K00406]
* cyoC (QEV83_01035): cytochrome o ubiquinol oxidase subunit III [K02299]
* cyoC (QEV83_14370): cytochrome o ubiquinol oxidase subunit III [K02299]
* cyoB (QEV83_01040): cytochrome o ubiquinol oxidase subunit I [K02298; EC 7.1.1.3]
* cyoB (QEV83_14365): cytochrome o ubiquinol oxidase subunit I [K02298; EC 7.1.1.3]
* cyoA (QEV83_01045): ubiquinol oxidase subunit II [K02297; EC 7.1.1.3]
* cyoA (QEV83_14360): ubiquinol oxidase subunit II [K02297; EC 7.1.1.3]
* QEV83_17655: cytochrome ubiquinol oxidase subunit I [K00425; EC 7.1.1.7]
* cydB (QEV83_17650): cytochrome d ubiquinol oxidase subunit II [K00426; EC 7.1.1.7]
* cydX (QEV83_17645): cytochrome bd-I oxidase subunit CydX [K00424; EC 7.1.1.7]
* QEV83_09675: cytochrome c family protein [K08738]
* QEV83_15115: cytochrome c family protein [K08738]
* atpA (QEV83_12425): F0F1 ATP synthase subunit alpha [K02111; EC 7.1.2.2, 7.2.2.1]
* atpD (QEV83_12435): F0F1 ATP synthase subunit beta [K02112; EC 7.1.2.2, 7.2.2.1]
* QEV83_12430: F0F1 ATP synthase subunit gamma [K02115]
* QEV83_12420: F0F1 ATP synthase subunit delta [K02113]
* QEV83_12440: F0F1 ATP synthase subunit epsilon [K02114]
* QEV83_04675: F0F1 ATP synthase subunit A [K02108]
* QEV83_04690: ATP F0F1 synthase subunit B [K02109]
* QEV83_04680: F0F1 ATP synthase subunit C [K02110]
* QEV83_11005: plasma-membrane proton-efflux P-type ATPase [K01535; EC 7.1.2.1]
* ppa (QEV83_17415): inorganic diphosphatase [K01507; EC 3.6.1.1]
* QEV83_14255: RNA degradosome polyphosphate kinase [K00937; EC 2.7.4.1]

Modules complete in this genome
* Cytochrome c oxidase, cbb3-type (M00156)
* Cytochrome bd ubiquinol oxidase (M00153)
* NADH:quinone oxidoreductase, prokaryotes (M00144)
* Succinate dehydrogenase, prokaryotes (M00149)
* Cytochrome bc1 complex respiratory unit (M00151)
* Cytochrome c oxidase, prokaryotes (M00155)
* F-type ATPase, prokaryotes and chloroplasts (M00157)
